Purine nucleoside salvage in Thermococcus nautili

Class: Purine metabolism. Proteins placed by automatic annotation (unreviewed entries).

Member: purine-nucleoside phosphorylase (EC 2.4.2.1). Genes: BD01_2216 (W8P4S0)
  a purine D-ribonucleoside + phosphate = a purine nucleobase + alpha-D-ribose 1-phosphate [RHEA:19805]
